MapMan bin: Protein modification > phosphorylation > protein serine/threonine phosphatase superfamily > PPM/PP2C Mn/Mg-dependent phosphatase families > clade I phosphatase
Species: Brassica napus
Database: MapMan bin assignment (PLAZA 5.0)
Identifier: 18.4.25.2.9
Parent bin: Protein modification > phosphorylation > protein serine/threonine phosphatase superfamily > PPM/PP2C Mn/Mg-dependent phosphatase families

Genes assigned to this bin (6):
A03p61030, A04p19470, A09p55930, C07p58930, C04p55030, C08p38900
